Fatty acid beta-oxidation in Strix nigrolineata

Class: Lipid metabolism. Proteins placed by automatic annotation (unreviewed entries).

Member: carnitine O-palmitoyltransferase (EC 2.3.1.21). Genes: Cpt1a (CICNIG_R08719, A0A7K8VRI2)
  (R)-carnitine + hexadecanoyl-CoA = O-hexadecanoyl-(R)-carnitine + CoA [RHEA:12661]
Member: carnitine O-palmitoyltransferase (EC 2.3.1.21); carnitine O-octanoyltransferase (EC 2.3.1.137). Genes: Cpt2 (CICNIG_R06144, A0A7K8VU96)
  (R)-carnitine + hexadecanoyl-CoA = O-hexadecanoyl-(R)-carnitine + CoA [RHEA:12661]
  octanoyl-CoA + (R)-carnitine = O-octanoyl-(R)-carnitine + CoA [RHEA:17177]
  4,8-dimethylnonanoyl-CoA + (R)-carnitine = O-4,8-dimethylnonanoyl-(R)-carnitine + CoA [RHEA:44860]
  (5Z)-tetradecenoyl-CoA + (R)-carnitine = O-(5Z)-tetradecenoyl-(R)-carnitine + CoA [RHEA:44852]
  (9Z)-tetradecenoyl-CoA + (R)-carnitine = O-(9Z)-tetradecenoyl-(R)-carnitine + CoA [RHEA:44848]
  tetradecanoyl-CoA + (R)-carnitine = O-tetradecanoyl-(R)-carnitine + CoA [RHEA:44832]
  eicosanoyl-CoA + (R)-carnitine = O-eicosanoyl-(R)-carnitine + CoA [RHEA:44844]
  (R)-carnitine + (9Z)-octadecenoyl-CoA = O-(9Z)-octadecenoyl-(R)-carnitine + CoA [RHEA:44856]
  dodecanoyl-CoA + (R)-carnitine = O-dodecanoyl-R-carnitine + CoA [RHEA:40279]
  decanoyl-CoA + (R)-carnitine = O-decanoyl-(R)-carnitine + CoA [RHEA:44828]
  (R)-carnitine + octadecanoyl-CoA = O-octadecanoyl-(R)-carnitine + CoA [RHEA:44840]
Member: enoyl-CoA hydratase (EC 4.2.1.17); long-chain-3-hydroxyacyl-CoA dehydrogenase (EC 1.1.1.211). Genes: Hadha (CICNIG_R04421, A0A7K8VDM4)
  a (3S)-3-hydroxyacyl-CoA = a (2E)-enoyl-CoA + H2O [RHEA:16105]
  a 4-saturated-(3S)-3-hydroxyacyl-CoA = a (3E)-enoyl-CoA + H2O [RHEA:20724]
  (3S)-hydroxyhexadecanoyl-CoA + NAD(+) = 3-oxohexadecanoyl-CoA + NADH + H(+) [RHEA:31159]
  (3S)-hydroxydecanoyl-CoA + NAD(+) = 3-oxodecanoyl-CoA + NADH + H(+) [RHEA:31187]
  (3S)-hydroxyhexadecanoyl-CoA = (2E)-hexadecenoyl-CoA + H2O [RHEA:31163]
  (3S)-hydroxyoctanoyl-CoA + NAD(+) = 3-oxooctanoyl-CoA + NADH + H(+) [RHEA:31195]
  (3S)-hydroxytetradecanoyl-CoA + NAD(+) = 3-oxotetradecanoyl-CoA + NADH + H(+) [RHEA:31167]
  (3S)-3-hydroxydodecanoyl-CoA + NAD(+) = 3-oxododecanoyl-CoA + NADH + H(+) [RHEA:31179]
  (3S)-hydroxyoctanoyl-CoA = (2E)-octenoyl-CoA + H2O [RHEA:31199]
  (3S)-3-hydroxydodecanoyl-CoA = (2E)-dodecenoyl-CoA + H2O [RHEA:31075]
  a long-chain (3S)-3-hydroxy fatty acyl-CoA + NAD(+) = a long-chain 3-oxo-fatty acyl-CoA + NADH + H(+) [RHEA:52656]
  1'-[1,2-di-(9Z,12Z-octadecadienoyl)-sn-glycero-3-phospho]-3'-[1-(9Z,12Z-octadecadienoyl)-sn-glycero-3-phospho]-glycerol + (9Z,12Z)-octadecadienoyl-CoA = 1',3'-bis-[1,2-di-(9Z,12Z-octadecadienoyl)-sn-glycero-3-phospho]-glycerol + CoA [RHEA:43672]
  1'-[1,2-di-(9Z,12Z-octadecadienoyl)-sn-glycero-3-phospho]-3'-[1-(9Z,12Z-octadecadienoyl)-sn-glycero-3-phospho]-glycerol + (9Z)-octadecenoyl-CoA = 1'-[1,2-di-(9Z,12Z-octadecadienoyl)-sn-glycero-3-phospho]-3'-[1-(9Z,12Z-octadecadienoyl)-2-(9Z-octadecenoyl)-sn-glycero-3-phospho]-glycerol + CoA [RHEA:43676]
  1'-[1,2-di-(9Z,12Z-octadecadienoyl)-sn-glycero-3-phospho]-3'-[1-(9Z,12Z-octadecadienoyl)-sn-glycero-3-phospho]-glycerol + hexadecanoyl-CoA = 1'-[1,2-di-(9Z,12Z-octadecadienoyl)-sn-glycero-3-phospho]-3'-[1-(9Z,12Z-octadecadienoyl)-2-hexadecanoyl-sn-glycero-3-phospho]-glycerol + CoA [RHEA:43680]
Member: carnitine O-octanoyltransferase (EC 2.3.1.137). Genes: Crot (CICNIG_R03794, A0A7K8VJR3)
  octanoyl-CoA + (R)-carnitine = O-octanoyl-(R)-carnitine + CoA [RHEA:17177]
  4,8-dimethylnonanoyl-CoA + (R)-carnitine = O-4,8-dimethylnonanoyl-(R)-carnitine + CoA [RHEA:44860]
Other members. Genes: Hsd17b4 (CICNIG_R13193, A0A7K8UW25)
